Trehalose biosynthesis in Sphingomonas mucosissima

Class: Glycan biosynthesis. Proteins placed by automatic annotation (unreviewed entries).

Member: trehalose-phosphatase (EC 3.1.3.12). Genes: otsB (SPMU_30890, A0A245ZEU2)
  alpha,alpha-trehalose 6-phosphate + H2O = alpha,alpha-trehalose + phosphate [RHEA:23420]
Other members. Genes: treZ (SPMU_14000, A0A245ZTJ2)
